# KEGG_ALLENE_OXIDE_CYCLASE

Organism: Populus trichocarpa
Source: PlantGSEA

allene oxide cyclase

Genes (2):
Potri.008G117300, Potri.004G102500
